Organism: Arabidopsis halleri
Source: PlantRegMap
Method: promoter motif matches that lie in conserved elements or pass the FunTFBS conservation filter

Targets with a functional binding site (FunTFBS) (8):
Araha.2769s0010, Araha.4685s0001, Araha.5970s0002, Araha.17156s0001, Araha.16492s0001, Araha.30810s0001, Araha.1420s0005, Araha.25182s0005

Targets with a motif in a conserved element (66):
Araha.13516s0001, Araha.3974s0001, Araha.6366s0013, Araha.11658s0003, Araha.4837s0002, Araha.2788s0004, Araha.19449s0008, Araha.1790s0009, Araha.0620s0005, Araha.28394s0005, Araha.11756s0436, Araha.11664s0009, Araha.2923s0006, Araha.19997s0007, Araha.6236s0006, Araha.37560s0001, Araha.4765s0010, Araha.33366s0003, Araha.3226s0002, Araha.7747s0008, Araha.7743s0006, Araha.14948s0001, Araha.10135s0007, Araha.39953s0001, Araha.22650s0005,
Araha.2722s0005, Araha.0529s0007, Araha.19845s0013, Araha.26289s0004, Araha.5140s0003, Araha.1787s0002, Araha.22702s0001, Araha.5820s0005, Araha.10643s0013, Araha.1696s0006, Araha.1735s0002, Araha.18479s0013, Araha.2389s0009, Araha.3202s0007, Araha.3916s0006, Araha.22315s0003, Araha.9599s0002, Araha.9118s0012, Araha.16799s0002, Araha.31003s0004, Araha.33366s0001, Araha.0425s0010, Araha.0773s0005, Araha.8409s0006, Araha.27592s0003,
Araha.18811s0002, Araha.37613s0006, Araha.3353s0006, Araha.7999s0006, Araha.19559s0003, Araha.9540s0002, Araha.10835s0006, Araha.5323s0003, Araha.3597s0007, Araha.34258s0002, Araha.16597s0005, Araha.56374s0005, Araha.9118s0007, Araha.3403s0002, Araha.3362s0038, Araha.4851s0005

Regulon: Araha.30494s0001 targets
